phosphatidate biosynthesis (yeast)

Organism: Arabidopsis halleri
Source: AhalleriCyc enzyme list, placed on PMN pathways by enzyme name (computationally predicted pathway/genome database)

Identifier: PWY-7411
Pathway class: Phospholipid Biosynthesis
Linked pathways: glycerone phosphate -> glycolysis; bisoleoyl phosphatidate -> phospholipid remodeling (phosphatidate) -> diacylglycerol and triacylglycerol biosynthesis -> CDP-diacylglycerol biosynthesis I
Evidence in the reference record: experimental
References: PMID 22910056, 21275641, 9370313, 10617610, 11544256, 1499720, 19150427, 2542283, 9401016, 10049376, 20332534, 16135509, 16267052, 20016004, 8408076, 1767529, 22090344

Summary (from the reference record of this pathway):
Phosphatidate (PA) is a central metabolite for the biosynthesis of triacylglycerols and major phospholipids such as phosphatidylcholine (PC), phosphatidylethanolamine (PE), phosphatidylserine (PS) and phosphatidylinositol (PI), the latter being synthesized through the metabolization of PA via the CDP-diacylglycerol pathway (see CDP-diacylglycerol biosynthesis I) [PMID 20332534]. Phosphatidate is known to be synthesized in yeast [PMID 10049376, 9401016] and mammals [PMID 9370313] by two pathways, one pathway takes the route via sn-glycerol 3-phosphate (G3P) (see phosphatidate biosynthesis II (the glycerol-3-phosphate pathway)) and the other pathway produces phosphatidate through glycerone phosphate (DHAP) (see phosphatidate biosynthesis I (the dihydroxyacetone pathway)). 

The impact of phosphatidate on the regulation of phospholipid biosynthesis has been under investigation for some time. It could be demonstrated that the transcriptional regulation of gene expression in Saccharomyces cerevisiae is subject to the content of phosphatidate in the cell which controls the biochemistry of enzymes active in the synthesis of phospholipids [PMID 21275641]. The formation of diacylglycerol (DAG), a precursor for triacylglycerol (TAG) and phospholipid biosynthesis, is catalyzed both by the triacylglycerol lipase TGL4 [PMID 16135509] and phosphatidate phosphatase PAH1 [PMID 2542283], the former catalyzing the degradation of TAG and the latter forming DAG by dephosphorylation of phosphatidate (PA). Both enzymes are regulated in their activity through a cyclin-dependent kinase (CDK1/CDC28) which phosphorylates both enzymes resulting in the activation of TGL4 and inactivation of PAH1 indicating their control of the flux in the DAG/TAG pathway, the gateway to phospholipids synthesis [PMID 19150427, 22910056]. 

In the G3P pathway glycerone phosphate is reduced to sn-glycerol 3-phosphate which is catalyzed by the NAD-dependent glycerol-3-phosphate dehydrogenase encoded in yeast by GPD1 [PMID 1499720]. Glycerol-3-phosphate is then the substrate for the two enzymes expressing dual glycerol-3-phosphate O-acyltransferase/dihydroxyacetone phosphate acyltransferase activity, i.e. SCT1p and GPT2p [PMID 11544256] which results in the formation of an lyso-phosphatidate. In the DHAP branch the latter enzymes also catalyze the esterification of glycerone phosphate with a fatty acid forming a lyso-glycerone phosphate which is subsequently reduced by the 1-acyl dihydroxyacetone phosphate reductase encoded by AYR1 [PMID 10617610] yielding the corresponding lyso-phosphatidate. In the last step of the pathway lyso-phosphatidate undergoes another acylation which forms the key product for phospholipid biosynthesis, i.e. phosphatidate. Because of the central metabolic position of phosphatidate it is not unexpected that many of the lyso-phospholipid acyltransferases accept lyso-phosphatidate, e.g. 1-oleoyl-sn-glycerol 3-phosphate as substrate and re-esterify it to the corresponding phosphatidate molecular species, e.g. bisoleoyl phosphatidate with varying efficiency. Besides the triacylglycerol lipases TGL4p [PMID 16135509, 16267052, 20332534] and TGL5p [PMID 16135509, 20016004] which also demonstrated oleoyl-CoA:lysophosphatidate acyltransferase (LPAT) activity the major LPATs in Saccharomyces cerevisiae are SLC1p [PMID 8408076, 1767529] and LOA1p [PMID 22090344] which have both a dual location at the endoplasmatic reticulum and lipid droplets in the yeast cell.

Steps:
1. glycerone phosphate + oleoyl-CoA => 1-oleoyl-2-lyso-glycerone phosphate + coenzyme A (EC 2.3.1.42; RXN-15044)
   no enzyme is linked to this step in the database
2. 1-oleoyl-2-lyso-glycerone phosphate + NADPH + H+ => 1-oleoyl-sn-glycerol 3-phosphate + NADP+ (EC 1.1.1.101; RXN-15046)
   enzyme: 1-acyl dihydroxyacetone phosphate reductase, encoded by Ah8G32790, Ah6G10630
   follows step 4
3. 1-oleoyl-sn-glycerol 3-phosphate + oleoyl-CoA => bisoleoyl phosphatidate + coenzyme A (EC 2.3.1.51; RXN-15043)
   no enzyme is linked to this step in the database
   follows step 4
4. sn-glycerol 3-phosphate + oleoyl-CoA => 1-oleoyl-sn-glycerol 3-phosphate + coenzyme A (EC 2.3.1.15; RXN-15045)
   no enzyme is linked to this step in the database
   follows step 5
5. glycerone phosphate + NADH + H+ => sn-glycerol 3-phosphate + NAD+ (EC 1.1.1.8; 1.1.1.8-RXN)
   enzyme: glycerol 3-phosphate dehydrogenase, encoded by Ah4G28780, Ah4G29900, Ah3G08690, Ah7G41010
   enzyme: Glycerol-3-phosphate dehydrogenase, encoded by Ah3G11320

Genes (7): Ah8G32790, Ah6G10630, Ah4G28780, Ah4G29900, Ah3G08690, Ah3G11320, Ah7G41010
